A KEGG organism pathway
Organism: Carassius gibelio (silver crucian carp) (Eukaryotes > Animals > Fishes > Cypriniformes)
Projected from a reference pathway through KEGG orthologs, so not all of it need apply to this organism.

Interactions and regulation (reference wiring, genes placed by orthology):
- atm activates 127957325 [CHEK2]/128014228 [CHEK2] and tp53 group (tp53, 127972656 [TP53], 128017696 [TP53], 128011372 [TP53]) by phosphorylation.
- 127957325 [CHEK2]/128014228 [CHEK2] activates tp53 group by phosphorylation.
- tp53 group activates 127956464 [MDM2]/127972941 [MDM2].
- tp53 group induces expression of cdkn1d/127943101 [CDKN1A]/127987607 [CDKN1A], rprm3 group (rprm3, 127964638 [RPRM], 127945150 [RPRM], 128020220 [RPRM]), gadd45aa group (gadd45aa, 127941463 [GADD45], 127951292 [GADD45], 127962959 [GADD45], 127967754 [GADD45], 127959768 [GADD45], 128031482 [GADD45], 128022541 [GADD45], 128015515 [GADD45], 127986689 [GADD45], 128026543 [GADD45], 128018513 [GADD45]), gtse1/127947372 [GTSE1], fas/127933391 [TNFRSF6], pidd1/127947238 [LRDD], hdr, 127951570 [BAX] group (127951570 [BAX], 127962465 [BAX], 127952265 [BAX], 128016539 [BAX]), pmaip1, tp53i3/ei24/128020951 [EI24], shisa10.1 group (shisa10.1, 127942950 [SHISA5], 127942953 [SHISA5], 127986864 [SHISA5], 127987991 [SHISA5]), perp/128026563 [PERP], zmat3/127968216 [ZMAT3], 127933915 [SIAH1]/127977233 [SIAH1], igfbp3/127983874 [IGFBP3], serpine1/128017068 [SERPINE1], adgrb1a/127934928 [ADGRB1]/128030474 [ADGRB1], cd82a group (cd82a, cd82b, 127934392 [KAI1], 128017048 [KAI1]), 127983957 [THBS1] group (127983957 [THBS1], 127933159 [THBS1], 127976786 [THBS1], 127938619 [THBS1]), ddb2, rrm2b group (rrm2b, 127935085 [RRM2], 127938948 [RRM2], 127984438 [RRM2]), sesn1 group (sesn1, sesn4, sesn3, 127971278 [SESN1_3], 127972736 [SESN1_3], 127938328 [SESN1_3], 127979337 [SESN2], 127934867 [SESN2]), ptenb group (ptenb, 127933323 [PTEN], 127976246 [PTEN], 128025117 [PTEN]), tsc2 group (tsc2, 127957193 [TSC2], 127957194 [TSC2], 127958752 [TSC2], 128019916 [TSC2]), steap3, 127956464 [MDM2]/127972941 [MDM2], 127951228 [RFWD2]/128030928 [RFWD2], rchy1/128014565 [RCHY1], ccng1 group (ccng1, ccng2, 127971527 [CCNG1], 127941540 [CCNG2], 127974549 [CCNG2]), ppm1da/ppm1db/127958667 [PPM1D], tp73/128018260 [TP73], siva1/128031374 [SIVA1], aifm2 and znf385a/127944671 [ZNF385A].
- cdkn1d/127943101 [CDKN1A]/127987607 [CDKN1A] inhibits the complex of cdk4 group (cdk4, cdk21, 128022703 [CDK4], 127979376 [CDK6], 127953547 [CDK6], 127935432 [CDK6], 128015620 [CDK6]) + ccnd1 group (ccnd1, ccnd2b, ccnd2a, ccnd3, 128016536 [CCND1], 127947336 [CCND2], 127978113 [CCND2]) and the complex of cdk2 + ccne1 group (ccne1, ccne2, 127979210 [CCNE], 127935806 [CCNE], 128016682 [CCNE], 128030026 [CCNE]).
- gadd45aa group inhibits the complex of cdk1/128031669 [CDK1] + ccnb2 group (ccnb2, 127958878 [CCNB1], 127977012 [CCNB1], 127993383 [CCNB1], 128016970 [CCNB2]).
- hdr acts indirectly on casp10 group (casp10, casp22, casp8, casp8l1, 128015385 [CASP8]).
- casp10 group activates casp3a group (casp3a, 127970959 [CASP3], 127949347 [CASP3], 128027693 [CASP3]).
- siva1/128031374 [SIVA1] inhibits bcl2l1/127944542 [BCL2L1] and bcl2b group (bcl2b, 127946353 [BCL2], 127950859 [BCL2], 128013154 [BCL2]).
- bcl2b group inhibits 127951570 [BAX] group.
- bcl2l1/127944542 [BCL2L1] inhibits 127951570 [BAX] group.
- 127933915 [SIAH1]/127977233 [SIAH1] acts indirectly on 127958982 [CYC]/128016199 [CYC].
- 127958982 [CYC]/128016199 [CYC] activates casp9/127944670 [CASP9].
- casp9/127944670 [CASP9] activates casp3a group.
- igfbp3/127983874 [IGFBP3] inhibits 127956905 [IGF1].
- 128027031 [ATR] activates 127941762 [CHEK1]/127985384 [CHEK1] and tp53 group by phosphorylation.
- 127941762 [CHEK1]/127985384 [CHEK1] activates tp53 group by phosphorylation.
- bida acts indirectly on 127958982 [CYC]/128016199 [CYC].
- apaf1 activates casp9/127944670 [CASP9].
- 127967885 [MDM4]/128022365 [MDM4] activates 127956464 [MDM2]/127972941 [MDM2].
- 127967885 [MDM4]/128022365 [MDM4] inhibits tp53 group.
- 127934024 [PPP1R13L]/127977675 [PPP1R13L] inhibits tp53 group.

Genes:
- atm (127972527): serine-protein kinase ATM isoform X1 [K04728; EC 2.7.11.1]
- 127957325: serine/threonine-protein kinase Chk2-like [K06641; EC 2.7.11.1]
- 128014228: serine/threonine-protein kinase Chk2-like isoform X1 [K06641; EC 2.7.11.1]
- 128027031: serine/threonine-protein kinase ATR-like [K06640; EC 2.7.11.1]
- 127941762: serine/threonine-protein kinase Chk1-like [K02216; EC 2.7.11.1]
- 127985384: serine/threonine-protein kinase Chk1-like isoform X1 [K02216; EC 2.7.11.1]
- 127938030: RAB6-interacting golgin-like [K19748]
- 127984571: RAB6-interacting golgin-like [K19748]
- 127956464: E3 ubiquitin-protein ligase Mdm2-like [K06643; EC 2.3.2.27]
- 127972941: E3 ubiquitin-protein ligase Mdm2-like isoform X1 [K06643; EC 2.3.2.27]
- 127967885: protein Mdm4-like isoform X1 [K10127]
- 128022365: protein Mdm4 isoform X1 [K10127]
- 127972656: cellular tumor antigen p53-like isoform X1 [K04451]
- tp53 (127957502): cellular tumor antigen p53 isoform X1 [K04451]
- 128017696: cellular tumor antigen p53-like [K04451]
- 128011372: cellular tumor antigen p53-like isoform X1 [K04451]
- 127934024: relA-associated inhibitor-like isoform X1 [K27356]
- 127977675: relA-associated inhibitor-like isoform X1 [K27356]
- 127943101: cyclin-dependent kinase inhibitor 1-like [K06625]
- 127987607: cyclin-dependent kinase inhibitor 1-like isoform X1 [K06625]
- cdkn1d (127956439): cyclin-dependent kinase inhibitor 1D [K06625]
- ccnd1 (127962195): G1/S-specific cyclin-D1 [K04503]
- 128016536: G1/S-specific cyclin-D1-like [K04503]
- ccnd2b (127956853): G1/S-specific cyclin-D2b [K10151]
- 127947336: G1/S-specific cyclin-D2-like isoform X1 [K10151]
- 127978113: G1/S-specific cyclin-D2-like [K10151]
- ccnd2a (128014237): G1/S-specific cyclin-D2a isoform X1 [K10151]
- ccnd3 (127987601): G1/S-specific cyclin-D3 [K10152]
- cdk4 (127968260): cyclin-dependent kinase 4 [K02089; EC 2.7.11.22]
- 128022703: cyclin-dependent kinase 4-like [K02089; EC 2.7.11.22]
- cdk21 (127951658): cyclin-dependent kinase 6 [K02091; EC 2.7.11.22]
- 127979376: cyclin-dependent kinase 6-like [K02091; EC 2.7.11.22]
- 127953547: cyclin-dependent kinase 6-like [K02091; EC 2.7.11.22]
- 127935432: cyclin-dependent kinase 6-like [K02091; EC 2.7.11.22]
- 128015620: cyclin-dependent kinase 6-like [K02091; EC 2.7.11.22]
- ccne1 (127961935): G1/S-specific cyclin-E1 [K06626]
- 127979210: G1/S-specific cyclin-E2-like [K06626]
- ccne2 (127974335): G1/S-specific cyclin-E2 isoform X1 [K06626]
- 127935806: G1/S-specific cyclin-E2-like [K06626]
- 128016682: G1/S-specific cyclin-E1-like [K06626]
- 128030026: G1/S-specific cyclin-E2-like isoform X1 [K06626]
- cdk2 (127967894): cyclin-dependent kinase 2 [K02206; EC 2.7.11.22]
- 127964638: protein reprimo A [K10128]
- 127945150: reprimo-like protein [K10128]
- rprm3 (128011885): reprimo, TP53 dependent G2 arrest mediator homolog 3 [K10128]
- 128020220: protein reprimo A-like [K10128]
- 127958878: G2/mitotic-specific cyclin-B1-like [K05868]
- 127977012: G2/mitotic-specific cyclin-B1-like isoform X1 [K05868]
- 127993383: G2/mitotic-specific cyclin-B1 [K05868]
- ccnb2 (127961597): G2/mitotic-specific cyclin-B2 isoform X1 [K21770]
- 128016970: G2/mitotic-specific cyclin-B2-like [K21770]
- cdk1 (127975793): cyclin-dependent kinase 1 [K02087; EC 2.7.11.22, 2.7.11.23]
- 128031669: cyclin-dependent kinase 1-like [K02087; EC 2.7.11.22, 2.7.11.23]
- 127941463: growth arrest and DNA damage-inducible protein GADD45 gamma-like [K04402]
- 127951292: growth arrest and DNA damage-inducible protein GADD45 beta-like [K04402]
- 127962959: growth arrest and DNA damage-inducible protein GADD45 gamma-like [K04402]
- 127967754: growth arrest and DNA damage-inducible protein GADD45 beta-like [K04402]
- 127959768: growth arrest and DNA damage-inducible protein GADD45 alpha-like [K04402]
- gadd45aa (127950341): growth arrest and DNA-damage-inducible, alpha, a [K04402]
- 128031482: growth arrest and DNA damage-inducible protein GADD45 beta-like [K04402]
- 128022541: growth arrest and DNA damage-inducible protein GADD45 beta-like [K04402]
- 128015515: growth arrest and DNA damage-inducible protein GADD45 alpha-like [K04402]
- 127986689: growth arrest and DNA damage-inducible protein GADD45 gamma-like [K04402]
- 128026543: growth arrest and DNA damage-inducible protein GADD45 alpha-like [K04402]
- 128018513: growth arrest and DNA damage-inducible protein GADD45 gamma-like [K04402]
- 127947372: G2 and S phase-expressed protein 1-like [K10129]
- gtse1 (128014482): G2 and S phase-expressed protein 1 [K10129]
- znf385a (128011912): zinc finger protein 385A isoform X1 [K26543]
- 127944671: zinc finger protein 385A-like isoform X1 [K26543]
- 127933391: tumor necrosis factor receptor superfamily member 6-like [K04390]
- fas (127976223): tumor necrosis factor receptor superfamily member 6 isoform X1 [K04390]
- 127947238: p53-induced death domain-containing protein 1-like [K10130]
- pidd1 (128014037): LOW QUALITY PROTEIN: p53-induced death domain-containing protein 1 [K10130]
- hdr (127958284): hematopoietic death receptor isoform X1 [K04722]
- casp10 (127965397): caspase 8 [K04398; EC 3.4.22.61]
- casp22 (127957571): caspase 8 [K04398; EC 3.4.22.61]
- casp8 (127959451): caspase 8 [K04398; EC 3.4.22.61]
- casp8l1 (127959455): caspase 8 [K04398; EC 3.4.22.61]
- 128015385: caspase 8 [K04398; EC 3.4.22.61]
- bida (127977334): BH3 interacting domain death agonist [K04726]
- 127951570: apoptosis regulator BAX-like [K02159]
- 127962465: apoptosis regulator BAX-like [K02159]
- 127952265: apoptosis regulator BAX-like isoform X1 [K02159]
- 128016539: apoptosis regulator BAX-like [K02159]
- pmaip1 (127966656): phorbol-12-myristate-13-acetate-induced protein 1 [K10131]
- siva1 (127976566): apoptosis regulatory protein Siva [K22744]
- 128031374: apoptosis regulatory protein Siva-like [K22744]
- 127944542: bcl-2-like protein 1 isoform X1 [K04570]
- bcl2l1 (128011589): bcl-2-like protein 1 [K04570]
- 127946353: apoptosis regulator Bcl-2-like [K02161]
- 127950859: apoptosis regulator Bcl-2-like isoform X1 [K02161]
- bcl2b (128025189): apoptosis regulator Bcl-2 [K02161]
- 128013154: apoptosis regulator Bcl-2-like [K02161]
- tp53i3 (128031805): quinone oxidoreductase PIG3 [K10133; EC 1.6.5.5]
- ei24 (127966429): etoposide-induced protein 2.4 homolog isoform X1 [K10134]
- 128020951: etoposide-induced protein 2.4 homolog [K10134]
- 127942950: protein shisa-5-like isoform X1 [K10135]
- 127942953: protein shisa-5-like isoform X1 [K10135]
- shisa10.1 (127942956): protein shisa-5 [K10135]
- 127986864: protein shisa-5-like [K10135]
- 127987991: protein shisa-5-like isoform X1 [K10135]
- perp (127969701): p53 apoptosis effector related to PMP-22 [K10136]
- 128026563: p53 apoptosis effector related to PMP-22-like [K10136]
- 127968216: zinc finger matrin-type protein 3-like [K10137]
- zmat3 (128022177): zinc finger matrin-type protein 3 [K10137]
- 127933915: E3 ubiquitin-protein ligase Siah1 isoform X1 [K04506; EC 2.3.2.27]
- 127977233: E3 ubiquitin-protein ligase Siah1-like isoform X1 [K04506; EC 2.3.2.27]
- 127958982: cytochrome c [K08738]
- 128016199: cytochrome c [K08738]
- apaf1 (127956552): apoptotic protease-activating factor 1 isoform X1 [K02084]
- 127944670: caspase-9-like isoform X1 [K04399; EC 3.4.22.62]
- casp9 (128011490): caspase-9 [K04399; EC 3.4.22.62]
- 127970959: caspase-7-like [K02187; EC 3.4.22.56]
- casp3a (127966708): caspase-3a [K02187; EC 3.4.22.56]
- 127949347: caspase-3-like [K02187; EC 3.4.22.56]
- 128027693: caspase-3-like [K02187; EC 3.4.22.56]
- aifm2 (127970700): apoptosis-inducing factor 2 [K22745]
- 127983874: insulin-like growth factor-binding protein 3 [K10138]
- igfbp3 (127938457): insulin-like growth factor-binding protein 3 [K10138]
- 127956905: LOW QUALITY PROTEIN: insulin-like growth factor I, adult form [K05459]
- serpine1 (127962721): plasminogen activator inhibitor 1 [K03982]
- 128017068: plasminogen activator inhibitor 1-like [K03982]
- 127934928: adhesion G protein-coupled receptor B1-like [K04596]
- adgrb1a (127975333): adhesion G protein-coupled receptor B1 isoform X1 [K04596]
- 128030474: adhesion G protein-coupled receptor B1-like isoform X1 [K04596]
- cd82a (127962591): CD82 molecule a [K06509]
- 127934392: CD82 antigen-like [K06509]
- cd82b (127977213): CD82 molecule b [K06509]
- 128017048: CD82 antigen-like [K06509]
- 127983957: thrombospondin-1-like [K16857]
- 127933159: thrombospondin-1-like [K16857]
- 127976786: thrombospondin-1-like [K16857]
- 127938619: thrombospondin-1-like [K16857]
- ddb2 (127977554): DNA damage-binding protein 2 isoform X1 [K10140]
- 127935085: ribonucleoside-diphosphate reductase subunit M2-like [K10808; EC 1.17.4.1]
- 127938948: ribonucleoside-diphosphate reductase subunit M2 [K10808; EC 1.17.4.1]
- rrm2b (127978554): ribonucleoside-diphosphate reductase subunit M2 B isoform X1 [K10808; EC 1.17.4.1]
- 127984438: ribonucleoside-diphosphate reductase subunit M2-like [K10808; EC 1.17.4.1]
- 127971278: sestrin-3-like [K10141]
- sesn1 (127983430): sestrin-1 isoform X1 [K10141]
- 127972736: sestrin-3-like [K10141]
- 127938328: sestrin-1-like isoform X1 [K10141]
- sesn4 (128027271): sestrin-3 [K10141]
- sesn3 (128029479): sestrin-3 [K10141]
- 127979337: sestrin-2-like [K20394]
- 127934867: sestrin-2-like [K20394]
- 127933323: phosphatidylinositol 3,4,5-trisphosphate 3-phosphatase and dual-specificity protein phosphatase PTEN-like isoform X1 [K01110; EC 3.1.3.16, 3.1.3.48, 3.1.3.67]
- 127976246: phosphatidylinositol 3,4,5-trisphosphate 3-phosphatase and dual-specificity protein phosphatase PTEN-like isoform X1 [K01110; EC 3.1.3.16, 3.1.3.48, 3.1.3.67]
- ptenb (127969036): phosphatidylinositol 3,4,5-trisphosphate 3-phosphatase and dual-specificity protein phosphatase PTEN isoform X1 [K01110; EC 3.1.3.16, 3.1.3.48, 3.1.3.67]
- 128025117: phosphatidylinositol 3,4,5-trisphosphate 3-phosphatase and dual-specificity protein phosphatase PTEN-like isoform X1 [K01110; EC 3.1.3.16, 3.1.3.48, 3.1.3.67]
- 127957193: tuberin-like isoform X1 [K07207]
- 127957194: tuberin-like isoform X1 [K07207]
- 127958752: tuberin-like isoform X1 [K07207]
- tsc2 (127949105): LOW QUALITY PROTEIN: tuberin [K07207]
- 128019916: tuberin-like isoform X1 [K07207]
- steap3 (128019552): metalloreductase STEAP3 isoform X1 [K10142; EC 1.16.1.-]
- 127951228: E3 ubiquitin-protein ligase COP1-like [K10143; EC 2.3.2.27]
- 128030928: E3 ubiquitin-protein ligase COP1-like [K10143; EC 2.3.2.27]
- rchy1 (127957885): RING finger and CHY zinc finger domain-containing protein 1 isoform X1 [K10144; EC 2.3.2.27]
- 128014565: RING finger and CHY zinc finger domain-containing protein 1-like isoform X1 [K10144; EC 2.3.2.27]
- 127971527: cyclin-G1-like [K10145]
- ccng1 (128027383): cyclin-G1 [K10145]
- 127941540: cyclin-G2-like [K10146]
- 127974549: cyclin-G2-like [K10146]
- ccng2 (127985631): cyclin-G2 [K10146]
- ppm1da (127972448): protein phosphatase, Mg2+/Mn2+ dependent, 1Da [K10147; EC 3.1.3.16]
- 127958667: protein phosphatase 1D-like [K10147; EC 3.1.3.16]
- ppm1db (127994158): protein phosphatase, Mg2+/Mn2+ dependent, 1Db [K10147; EC 3.1.3.16]
- tp73 (127963627): tumor protein p73 isoform X1 [K10148]
- 128018260: tumor protein p73-like [K10148]

This pathway is p53 signaling pathway - Carassius gibelio (silver crucian carp).
KEGG pathway cgib04115
Class: Cellular Processes > Cell growth and death

p53 activation is induced by a number of stress signals, including DNA damage, oxidative stress and activated oncogenes. The p53 protein is employed as a transcriptional activator of p53-regulated genes. This results in three major outputs; cell cycle arrest, cellular senescence or apoptosis. Other p53-regulated gene functions communicate with adjacent cells, repair the damaged DNA or set up positive and negative feedback loops that enhance or attenuate the functions of the p53 protein and integrate these stress responses with other signal transduction pathways.

Related pathways:
- Cell cycle; Apoptosis; Cellular senescence
